Hyaluronan biosynthesis in Zapornia atra

Class: Glycan biosynthesis. Proteins placed by automatic annotation (unreviewed entries).

Member: hyaluronan synthase (EC 2.4.1.212). Genes: Has2 (ZAPATR_R07739, A0A7L3FG78)
  N-acetyl-beta-D-glucosaminyl-(1->4)-[hyaluronan](n) + UDP-alpha-D-glucuronate = [hyaluronan](n+1) + UDP + H(+) [RHEA:12528]
  [hyaluronan](n) + UDP-N-acetyl-alpha-D-glucosamine = N-acetyl-beta-D-glucosaminyl-(1->4)-[hyaluronan](n) + UDP + H(+) [RHEA:20465]
